Pentose and glucuronate interconversions in Escherichia coli ERR2221112
Subsystem of AGORA2 Escherichia coli ERR2221112, a genome-scale metabolic model of Escherichia coli ERR2221112, version 2.01. It holds 16 reactions and 15 genes.

- D-ribulose 5-phosphate(2-) ⇌ D-Arabinose 5-phosphate in the cytosol. arabinose-5-phosphate isomerase (EC 5.3.1.13), encoded by ERR2221112.contigs.RAST.CDS.2284. MetaNetX MNXR300.
- D-Altronate → 2-Dehydro-3-deoxy-D-gluconate + Water in the cytosol. altronate hydrolase (EC 4.2.1.7), encoded by ERR2221112.contigs.RAST.CDS.1933. MetaNetX MNXR686.
- 2-Dehydro-3-deoxy-D-gluconate + ATP → 2-Dehydro-3-deoxy-D-gluconate 6-phosphate + ADP + proton in the cytosol. 2-dehydro-3-deoxygluconokinase (EC 2.7.1.178, 2.7.1.45), encoded by ERR2221112.contigs.RAST.CDS.1041.
- L-arabinose ⇌ L-Ribulose in the cytosol. L-arabinose isomerase (EC 5.3.1.4), encoded by ERR2221112.contigs.RAST.CDS.3837. MetaNetX MNXR5440.
- D-glucuronate ⇌ D-Fructuronate in the cytosol. glucuronate isomerase (D-glucuronate) (EC 5.3.1.12), encoded by ERR2221112.contigs.RAST.CDS.1934. MetaNetX MNXR2849.
- D-Mannonate + Nicotinamide adenine dinucleotide ⇌ D-Fructuronate + proton + Nicotinamide adenine dinucleotide - reduced in the cytosol. Mannonate oxidoreductase (EC 1.1.1.57), encoded by ERR2221112.contigs.RAST.CDS.3383 or ERR2221112.contigs.RAST.CDS.4068. MetaNetX MNXR3421.
- D-Galacturonate ⇌ D-Tagaturonate in the cytosol. glucuronate isomerase (D-galacturonate) (EC 5.3.1.12), encoded by ERR2221112.contigs.RAST.CDS.1934. MetaNetX MNXR84894.
- D-Altronate + Nicotinamide adenine dinucleotide ⇌ proton + Nicotinamide adenine dinucleotide - reduced + D-Tagaturonate in the cytosol. tagaturonate reductase (EC 1.1.1.58), encoded by ERR2221112.contigs.RAST.CDS.3354. MetaNetX MNXR4977.
- 3-keto-L-gulonate-6-phosphate + proton → Carbon dioxide + L-Xylulose 5-phosphate in the cytosol. 3-keto-L-gulonate 6-phosphate decarboxylase (EC 4.1.1.85), encoded by ERR2221112.contigs.RAST.CDS.4132. MetaNetX MNXR3177.
- L-Ribulose 5-phosphate ⇌ L-Xylulose 5-phosphate in the cytosol. L-ribulose-5-phosphate 3-epimerase (EC 5.1.3.22, 5.-.-.-), encoded by ERR2221112.contigs.RAST.CDS.4133. MetaNetX MNXR5347.
- D-Mannonate → 2-Dehydro-3-deoxy-D-gluconate + Water in the cytosol. D-mannonate hydrolyase (EC 4.2.1.8), encoded by ERR2221112.contigs.RAST.CDS.4067. MetaNetX MNXR3617.
- L-Ribulose 5-phosphate ⇌ D-xylulose 5-phosphate(2-) in the cytosol. L-ribulose-phosphate 4-epimerase (EC 5.1.3.4), encoded by ERR2221112.contigs.RAST.CDS.3836. MetaNetX MNXR4588.
- ATP + L-xylulose ⇌ ADP + proton + L-Xylulose 1-phosphate in the cytosol. Rhamnulokinase (EC 2.7.1.5), encoded by ERR2221112.contigs.RAST.CDS.346. MetaNetX MNXR73818.
- aldehydo-D-xylose ⇌ D-xylulose in the cytosol. xylose isomerase (EC 5.3.1.5), encoded by ERR2221112.contigs.RAST.CDS.4609. MetaNetX MNXR93714.
- 3-dehydro-L-gulonate + Nicotinamide adenine dinucleotide phosphate ⇌ (4R,5S)-4,5,6-trihydroxy-2,3-dioxohexanoate + proton + Nicotinamide adenine dinucleotide phosphate - reduced in the cytosol. 3-Dehydro-L-gulonate:NAD+ 2-oxidoreductase (EC 1.1.1.130), encoded by ERR2221112.contigs.RAST.CDS.4598. MetaNetX MNXR5409.
- (4R,5S)-4,5,6-trihydroxy-2,3-dioxohexanoate + proton + Nicotinamide adenine dinucleotide - reduced → 3-dehydro-L-gulonate + Nicotinamide adenine dinucleotide in the cytosol. 2,3 dioxo-L-gulonate reductase (EC 1.1.1.-), encoded by ERR2221112.contigs.RAST.CDS.4598. MetaNetX MNXR1722.